Thiamine metabolism - Clavibacter nebraskensis
KEGG pathway cmc00730
Organism: Clavibacter nebraskensis (Prokaryotes > Bacteria > Actinomycetota > Clavibacter)
Genes are placed on KEGG's reference pathway by orthology. The organism may not use every step.
Class: Metabolism > Metabolism of cofactors and vitamins

## Thiamine salvage pathway, HMP/HET => TMP (module M00899, complete in this genome)
1) 5-(2-Hydroxyethyl)-4-methylthiazole => 4-Methyl-5-(2-phosphooxyethyl)thiazole. ATP + 5-(2-Hydroxyethyl)-4-methylthiazole <=> ADP + 4-Methyl-5-(2-phosphooxyethyl)thiazole (R04448, EC 2.7.1.50). Catalysed by hydroxyethylthiazole kinase: thiM (CMN_02081).
2) New starting compound: 4-Amino-5-hydroxymethyl-2-methylpyrimidine => 4-Amino-2-methyl-5-(phosphooxymethyl)pyrimidine. ATP + 4-Amino-5-hydroxymethyl-2-methylpyrimidine <=> ADP + 4-Amino-2-methyl-5-(phosphooxymethyl)pyrimidine (R03471, EC 2.7.1.49). Catalysed by hydroxymethylpyrimidine kinase / phosphomethylpyrimidine kinase / thiamine-phosphate diphosphorylase: thiED (CMN_02082).
3) 4-Amino-2-methyl-5-(phosphooxymethyl)pyrimidine => 4-Amino-5-hydroxymethyl-2-methylpyrimidine diphosphate. ATP + 4-Amino-2-methyl-5-(phosphooxymethyl)pyrimidine <=> ADP + 4-Amino-5-hydroxymethyl-2-methylpyrimidine diphosphate (R04509, EC 2.7.4.7). Catalysed by hydroxymethylpyrimidine kinase / phosphomethylpyrimidine kinase / thiamine-phosphate diphosphorylase: thiED.
4) 4-Amino-5-hydroxymethyl-2-methylpyrimidine diphosphate + 4-Methyl-5-(2-phosphooxyethyl)thiazole => Thiamin monophosphate. 4-Amino-5-hydroxymethyl-2-methylpyrimidine diphosphate + 4-Methyl-5-(2-phosphooxyethyl)thiazole <=> Diphosphate + Thiamin monophosphate (R03223, EC 2.5.1.3). Catalysed by hydroxymethylpyrimidine kinase / phosphomethylpyrimidine kinase / thiamine-phosphate diphosphorylase: thiED.

## Further reactions
  4-Amino-5-hydroxymethyl-2-methylpyrimidine diphosphate + 2-(2-Carboxy-4-methylthiazol-5-yl)ethyl phosphate => Thiamin monophosphate. 4-Amino-5-hydroxymethyl-2-methylpyrimidine diphosphate + 2-(2-Carboxy-4-methylthiazol-5-yl)ethyl phosphate <=> Thiamin monophosphate + Diphosphate + CO2 (R10712, EC 2.5.1.3). Catalysed by hydroxymethylpyrimidine kinase / phosphomethylpyrimidine kinase / thiamine-phosphate diphosphorylase: thiED.
  Thiamin monophosphate => Thiamin diphosphate. ATP + Thiamin monophosphate <=> ADP + Thiamin diphosphate (R00617, EC 2.7.4.16). Catalysed by thiamine-monophosphate kinase: thiL (CMN_01321).
  Thiamin monophosphate => Thiamine. Thiamin monophosphate + H2O <=> Thiamine + Orthophosphate (R02135, EC 3.1.3.100). Catalysed by ribosome biogenesis GTPase / thiamine phosphate phosphatase: engC (CMN_01289).
  Thiamin diphosphate => Thiamin monophosphate. Thiamin diphosphate + H2O <=> Thiamin monophosphate + Orthophosphate (R00615, EC 3.6.1.-). Catalysed by ribosome biogenesis GTPase / thiamine phosphate phosphatase: engC.
  Thiamin diphosphate => Thiamin triphosphate. Thiamin diphosphate + ADP <=> Thiamin triphosphate + AMP (R11319, EC 2.7.4.3). Catalysed by adenylate kinase: adk (CMN_02553).
  D-Glyceraldehyde 3-phosphate + Pyruvate => 1-Deoxy-D-xylulose 5-phosphate. Pyruvate + D-Glyceraldehyde 3-phosphate <=> 1-Deoxy-D-xylulose 5-phosphate + CO2 (R05636, EC 2.2.1.7). Catalysed by 1-deoxy-D-xylulose-5-phosphate synthase: dxsA (CMN_01640).
  [Enzyme]-cysteine + L-Cysteine => [Enzyme]-S-sulfanylcysteine. [Enzyme]-cysteine + L-Cysteine <=> [Enzyme]-S-sulfanylcysteine + L-Alanine (R07460, EC 2.8.1.7). Catalysed by cysteine desulfurase: csdA (CMN_01374).

## Compounds on the reference map, across all species
NAD+; Pyridoxal phosphate; Pyruvate; Glycine; Thiamin diphosphate; L-Tyrosine; L-Cysteine; D-Glyceraldehyde 3-phosphate; Thiamine; Thiamin monophosphate; 4-Amino-5-hydroxymethyl-2-methylpyrimidine; Thiamine acetic acid; Thiamin triphosphate; Aminoimidazole ribotide; 5-(2-Hydroxyethyl)-4-methylthiazole; 4-Methyl-5-(2-phosphooxyethyl)thiazole; 4-Amino-2-methyl-5-(phosphooxymethyl)pyrimidine; 4-Amino-5-hydroxymethyl-2-methylpyrimidine diphosphate; Thiamine aldehyde; 1-Deoxy-D-xylulose 5-phosphate; Iminoglycine; Sulfur-carrier protein; [Enzyme]-cysteine; [Enzyme]-S-sulfanylcysteine; Adenylyl-[sulfur-carrier protein]; Thiocarboxy-[sulfur-carrier protein]; N-Formyl-4-amino-5-aminomethyl-2-methylpyrimidine; 2-[(2R,5Z)-2-Carboxy-4-methylthiazol-5(2H)-ylidene]ethyl phosphate; 2-(2-Carboxy-4-methylthiazol-5-yl)ethyl phosphate; 4-Amino-5-aminomethyl-2-methylpyrimidine; ADP-5-ethyl-4-methylthiazole-2-carboxylate

## Modules complete in this genome
  Thiamine salvage pathway, HMP/HET => TMP (M00899)

## Related pathways
  Glycolysis / Gluconeogenesis; Purine metabolism; Glycine, serine and threonine metabolism; Cysteine and methionine metabolism; Phenylalanine, tyrosine and tryptophan biosynthesis; Vitamin B6 metabolism
